Alanine and Aspartate Metabolism in Bacillus psychrosaccharolyticus ATCC 23296
Subsystem of EMBL GEMs Bacillus psychrosaccharolyticus ATCC 23296, a genome-scale metabolic model of Bacillus psychrosaccharolyticus ATCC 23296. It holds 7 reactions and 8 genes.
The model file names no subsystems; reactions are grouped by the subsystem or pathway that their identifiers have in BiGG, VMH, KEGG or MetaCyc, so a group may be only a fragment of its pathway.

reaction | equation | compartment | EC | gene rule | PMID
Alanine racemase | L-Alanine <-> D-Alanine | cytosol | 5.1.1.1 | WP_040373984.1 or WP_081704863.1 | -
D-Amino acid dehydrogenase | D-Alanine + FAD + H2O -> FADH2 + Ammonium + Pyruvate | cytosol | 1.4.99.1 | WP_040375531.1 | -
L-alanine transaminase | 2-Oxoglutarate + L-Alanine <-> L-Glutamate + Pyruvate | cytosol | 2.6.1.2 | WP_040374918.1 | -
Aspartate transaminase | 2-Oxoglutarate + L-Aspartate <-> L-Glutamate + Oxaloacetate | cytosol | 2.6.1.1 | WP_040376258.1 | -
E L-alanine-alpha-keto acid aminotransferase | L-Alanine + Oxaloacetate <-> L-Aspartate + Pyruvate | cytosol | 2.6.1.12 | WP_051387403.1 | -
L-aspartase | L-Aspartate -> Fumarate + Ammonium | cytosol | 4.3.1.1 | WP_040375707.1 | -
L-asparaginase | L-Asparagine + H2O -> L-Aspartate + Ammonium | cytosol | 3.5.1.38 | WP_040374461.1 | -

Genes: WP_040373984.1, WP_081704863.1, WP_040374918.1, WP_040374461.1, WP_040375707.1, WP_040376258.1, WP_051387403.1, WP_040375531.1